Organism: Piedraia hortae CBS 480.64. Proteins placed by automatic annotation (unreviewed entries).

Sub-pathway: (R)-lactate from methylglyoxal
Step 2 of 2: hydroxyacylglutathione hydrolase (EC 3.1.2.6). Genes: K470DRAFT_289939 (A0A6A7C991)
  an S-(2-hydroxyacyl)glutathione + H2O = a 2-hydroxy carboxylate + glutathione + H(+) [RHEA:21864]

Not placed at a step:
Other members. Genes: K470DRAFT_223852 (A0A6A7BPB6)

Pathway: methylglyoxal degradation (secondary metabolite metabolism) in Piedraia hortae CBS 480.64.
